A KEGG organism pathway
Organism: Sulfurimonas aquatica (Prokaryotes > Bacteria > Campylobacterota > Sulfurimonas)
Derived from the reference map by orthology, which does not show that the pathway is active here.

[Reaction sequence 1]
1) 5-Phospho-alpha-D-ribose 1-diphosphate <=> 1-(5-Phospho-D-ribosyl)-ATP. 1-(5-Phospho-D-ribosyl)-ATP + Diphosphate <=> ATP + 5-Phospho-alpha-D-ribose 1-diphosphate (R01071, EC 2.4.2.17). Catalysed by ATP phosphoribosyltransferase: GJV85_07980.
2) 1-(5-Phospho-D-ribosyl)-ATP => Phosphoribosyl-AMP. 1-(5-Phospho-D-ribosyl)-ATP + H2O <=> Phosphoribosyl-AMP + Diphosphate (R04035, EC 3.6.1.31). Catalysed by phosphoribosyl-AMP cyclohydrolase / phosphoribosyl-ATP pyrophosphohydrolase: GJV85_01850.
3) Phosphoribosyl-AMP => 5-(5-Phospho-D-ribosylaminoformimino)-1-(5-phosphoribosyl)-imidazole-4-carboxamide. Phosphoribosyl-AMP + H2O <=> 5-(5-Phospho-D-ribosylaminoformimino)-1-(5-phosphoribosyl)-imidazole-4-carboxamide (R04037, EC 3.5.4.19). Catalysed by phosphoribosyl-AMP cyclohydrolase / phosphoribosyl-ATP pyrophosphohydrolase: GJV85_01850.
4) 5-(5-Phospho-D-ribosylaminoformimino)-1-(5-phosphoribosyl)-imidazole-4-carboxamide <=> N-(5'-Phospho-D-1'-ribulosylformimino)-5-amino-1-(5''-phospho-D-ribosyl)-4-imidazolecarboxamide (R04640, EC 5.3.1.16). Catalysed by phosphoribosylformimino-5-aminoimidazole carboxamide ribotide isomerase: hisA (GJV85_10830).
5) N-(5'-Phospho-D-1'-ribulosylformimino)-5-amino-1-(5''-phospho-D-ribosyl)-4-imidazolecarboxamide => D-erythro-1-(Imidazol-4-yl)glycerol 3-phosphate. N-(5'-Phospho-D-1'-ribulosylformimino)-5-amino-1-(5''-phospho-D-ribosyl)-4-imidazolecarboxamide + L-Glutamine <=> D-erythro-1-(Imidazol-4-yl)glycerol 3-phosphate + 1-(5'-Phosphoribosyl)-5-amino-4-imidazolecarboxamide + L-Glutamate (R04558, EC 4.3.2.10). Catalysed by imidazole glycerol-phosphate synthase subunit HisF: hisF (GJV85_13160); imidazole glycerol-phosphate synthase subunit HisH: hisH (GJV85_10835).
6) D-erythro-1-(Imidazol-4-yl)glycerol 3-phosphate => 3-(Imidazol-4-yl)-2-oxopropyl phosphate. D-erythro-1-(Imidazol-4-yl)glycerol 3-phosphate <=> 3-(Imidazol-4-yl)-2-oxopropyl phosphate + H2O (R03457, EC 4.2.1.19). Catalysed by imidazoleglycerol-phosphate dehydratase: hisB (GJV85_06530).
7) 3-(Imidazol-4-yl)-2-oxopropyl phosphate <=> L-Histidinol phosphate. L-Histidinol phosphate + 2-Oxoglutarate <=> 3-(Imidazol-4-yl)-2-oxopropyl phosphate + L-Glutamate (R03243, EC 2.6.1.9). Catalysed by histidinol-phosphate aminotransferase: GJV85_10140.
8) L-Histidinol phosphate => L-Histidinol. L-Histidinol phosphate + H2O <=> L-Histidinol + Orthophosphate (R03013, EC 3.1.3.15). Catalysed by histidinol-phosphatase (PHP family): GJV85_02135.
9) L-Histidinol => L-Histidinal. L-Histidinol + NAD+ <=> L-Histidinal + NADH + H+ (R03012, EC 1.1.1.23). Catalysed by histidinol dehydrogenase: hisD (GJV85_10020).
10) L-Histidinal => L-Histidine. L-Histidinal + H2O + NAD+ <=> L-Histidine + NADH + H+ (R01163, EC 1.1.1.23). Catalysed by histidinol dehydrogenase: hisD.

[Compounds on the reference map, across all species]
L-Glutamate; 2-Oxoglutarate; L-Aspartate; 5-Phospho-alpha-D-ribose 1-diphosphate; L-Histidine; Carnosine; Histamine; N-Formimino-L-glutamate; Urocanate; L-Histidinol; N-Formyl-L-aspartate; N-Formyl-L-glutamate; L-Histidinol phosphate; N(pi)-Methyl-L-histidine; beta-Alanyl-N(pi)-methyl-L-histidine; 3-(Imidazol-4-yl)-2-oxopropyl phosphate; L-Histidinal; 1-(5-Phospho-D-ribosyl)-ATP; Phosphoribosyl-AMP; Imidazole-4-acetate; Imidazol-5-yl-pyruvate; N-Formimino-L-aspartate; 4-Imidazolone-5-propanoate; 1-(5-Phosphoribosyl)imidazole-4-acetate; D-erythro-1-(Imidazol-4-yl)glycerol 3-phosphate; 1-(5'-Phosphoribosyl)-5-amino-4-imidazolecarboxamide; 5-(5-Phospho-D-ribosylaminoformimino)-1-(5-phosphoribosyl)-imidazole-4-carboxamide; N-(5'-Phospho-D-1'-ribulosylformimino)-5-amino-1-(5''-phospho-D-ribosyl)-4-imidazolecarboxamide; N-Methylhistamine; Imidazole-4-acetaldehyde; (1-Ribosylimidazole)-4-acetate; 4-Imidazolone-5-acetate; 4-(beta-Acetylaminoethyl)imidazole; Hydantoin-5-propionate; Imidazole lactate; Ergothioneine; Thiourocanic acid; 4-Oxoglutaramate; Hercynine; Methylimidazole acetaldehyde; Methylimidazoleacetic acid; N-Carbamyl-L-glutamate; Isoglutamine; Formylisoglutamine; Dihydrourocanate; S-(Hercyn-2-yl)-L-cysteine S-oxide; gamma-L-Glutamyl-S-(hercyn-2-yl)-L-cysteine S-oxide

The pathway described above: Histidine metabolism - Sulfurimonas aquatica
KEGG pathway saqt00340
Class: Metabolism > Amino acid metabolism

[Modules complete in this genome]
* Histidine biosynthesis, PRPP => histidine (M00026)

[Related pathways]
* Pentose phosphate pathway; Purine metabolism; Alanine, aspartate and glutamate metabolism
